Benzoate degradation - Paracoccus suum
KEGG pathway pars00362
Organism: Paracoccus suum (Prokaryotes > Bacteria > Alphaproteobacteria > Paracoccus)
Projected from a reference pathway through KEGG orthologs, so not all of it need apply to this organism.
Only part of this genome's gene assignments is listed here.
Class: Metabolism > Xenobiotics biodegradation and metabolism

## Reactions
Cyclohexane-1-carboxylate => trans-4-Hydroxycyclohexanecarboxylate. Cyclohexane-1-carboxylate + 2 Reduced ferredoxin + Oxygen + 2 H+ <=> trans-4-Hydroxycyclohexanecarboxylate + 2 Oxidized ferredoxin + H2O (R13327, EC 1.14.15.40). Catalysed by 3-phenylpropionate/trans-cinnamate dioxygenase ferredoxin reductase component: DRW48_01510.
Catechol => 2-Hydroxymuconate semialdehyde. Catechol + Oxygen <=> 2-Hydroxymuconate semialdehyde (R00816, EC 1.13.11.2). Catalysed by catechol 2,3-dioxygenase: DRW48_12985.
2-Hydroxy-2,4-pentadienoate => 4-Hydroxy-2-oxopentanoate. 2-Hydroxy-2,4-pentadienoate + H2O <=> 4-Hydroxy-2-oxopentanoate (R02601, EC 4.2.1.80). Catalysed by 2-keto-4-pentenoate hydratase: DRW48_08335.
2-Carboxy-2,5-dihydro-5-oxofuran-2-acetate <=> 2-Oxo-2,3-dihydrofuran-5-acetate. 2-Carboxy-2,5-dihydro-5-oxofuran-2-acetate <=> 2-Oxo-2,3-dihydrofuran-5-acetate + CO2 (R03470, EC 4.1.1.44). Catalysed by 4-carboxymuconolactone decarboxylase: DRW48_15410.
4-Hydroxybenzoyl-CoA => 4-Hydroxybenzoate. 4-Hydroxybenzoyl-CoA + H2O <=> 4-Hydroxybenzoate + CoA (R01301, EC 3.1.2.23). Catalysed by 4-hydroxybenzoyl-CoA thioesterase: DRW48_06105.
3-Hydroxypimeloyl-CoA => 3-Oxopimeloyl-CoA. 3-Hydroxypimeloyl-CoA + NAD+ <=> 3-Oxopimeloyl-CoA + NADH + H+ (R05305, EC 1.1.1.35). Catalysed by 3-hydroxyacyl-CoA dehydrogenase / enoyl-CoA hydratase / 3-hydroxybutyryl-CoA epimerase: DRW48_04910; 3-hydroxyacyl-CoA dehydrogenase: DRW48_13045.
Glutaryl-CoA => Crotonoyl-CoA. Glutaryl-CoA + Electron-transferring flavoprotein <=> Crotonoyl-CoA + Reduced electron-transferring flavoprotein + CO2 (R02488, EC 1.3.8.6). Catalysed by glutaryl-CoA dehydrogenase: DRW48_09690.
Crotonoyl-CoA => (S)-3-Hydroxybutanoyl-CoA. (S)-3-Hydroxybutanoyl-CoA <=> Crotonoyl-CoA + H2O (R03026, EC 4.2.1.17). Catalysed by 3-hydroxyacyl-CoA dehydrogenase / enoyl-CoA hydratase / 3-hydroxybutyryl-CoA epimerase: DRW48_04910.
(S)-3-Hydroxybutanoyl-CoA => Acetoacetyl-CoA. (S)-3-Hydroxybutanoyl-CoA + NADP+ <=> Acetoacetyl-CoA + NADPH + H+ (R01976, EC 1.1.1.157). Catalysed by 3-hydroxybutyryl-CoA dehydrogenase: DRW48_06170.
Acetoacetyl-CoA => Acetyl-CoA. 2 Acetyl-CoA <=> CoA + Acetoacetyl-CoA (R00238, EC 2.3.1.9). Catalysed by acetyl-CoA C-acetyltransferase: DRW48_04450, DRW48_04920, DRW48_05525, DRW48_11330, DRW48_13050.
3-Sulfocatechol => 2-Hydroxymuconate. 3-Sulfocatechol + Oxygen + H2O <=> 2-Hydroxymuconate + Sulfite (R07795, EC 1.13.11.2). Catalysed by catechol 2,3-dioxygenase: DRW48_12985.
